Riboflavin biosynthesis in Mucilaginibacter frigoritolerans

Class: Cofactor biosynthesis. Proteins placed by automatic annotation (unreviewed entries).

Sub-pathway: 2-hydroxy-3-oxobutyl phosphate from D-ribulose 5-phosphate
Step 1 of 1: 3,4-dihydroxy-2-butanone-4-phosphate synthase (EC 4.1.99.12); GTP cyclohydrolase II (EC 3.5.4.25). Genes: ribBA (JN11_01572, A0A562U8E0)
  D-ribulose 5-phosphate = (2S)-2-hydroxy-3-oxobutyl phosphate + formate + H(+) [RHEA:18457]
  GTP + 4 H2O = 2,5-diamino-6-hydroxy-4-(5-phosphoribosylamino)-pyrimidine + formate + 2 phosphate + 3 H(+) [RHEA:23704]

Sub-pathway: 5-amino-6-(D-ribitylamino)uracil from GTP
Step 2 of 4: diaminohydroxyphosphoribosylaminopyrimidine deaminase (EC 3.5.4.26); 5-amino-6-(5-phosphoribosylamino)uracil reductase (EC 1.1.1.193). Genes: JN11_03135 (A0A562TYA8)
  2,5-diamino-6-hydroxy-4-(5-phosphoribosylamino)-pyrimidine + H2O + H(+) = 5-amino-6-(5-phospho-D-ribosylamino)uracil + NH4(+) [RHEA:21868]
  5-amino-6-(5-phospho-D-ribitylamino)uracil + NADP(+) = 5-amino-6-(5-phospho-D-ribosylamino)uracil + NADPH + H(+) [RHEA:17845]

Sub-pathway: riboflavin from 2-hydroxy-3-oxobutyl phosphate and 5-amino-6-(D-ribitylamino)uracil
Step 1 of 2: 6,7-dimethyl-8-ribityllumazine synthase (EC 2.5.1.78). Genes: ribH (JN11_03544, A0A562TVA8)
  (2S)-2-hydroxy-3-oxobutyl phosphate + 5-amino-6-(D-ribitylamino)uracil = 6,7-dimethyl-8-(1-D-ribityl)lumazine + phosphate + 2 H2O + H(+) [RHEA:26152]
